Organism: Malus domestica
Source: MapMan bin assignment (PLAZA 5.0)

Genes assigned to this bin (2):
- MD02G1262100
- MD07G1058300

MapMan bin: Protein homeostasis > autophagy > nucleation complexes > regulatory kinase component VPS15
Identifier: 19.3.2.4
Parent bin: Protein homeostasis > autophagy > nucleation complexes
